# beta-Alanine metabolism - Mycolicibacterium farcinogenes
KEGG pathway mfg00410
Organism: Mycolicibacterium farcinogenes (Prokaryotes > Bacteria > Actinomycetota > Mycolicibacterium)
Projected from a reference pathway through KEGG orthologs, so not all of it need apply to this organism.
Class: Metabolism > Metabolism of other amino acids

[Reactions]
  Propanoyl-CoA <=> Propenoyl-CoA. Propanoyl-CoA + Oxygen <=> Propenoyl-CoA + Hydrogen peroxide (R12356, EC 1.3.3.6). Catalysed by acyl-CoA oxidase: K6L26_12715.
  Propenoyl-CoA <=> 3-Hydroxypropionyl-CoA. 3-Hydroxypropionyl-CoA <=> Propenoyl-CoA + H2O (R03045, EC 4.2.1.17). Catalysed by enoyl-CoA hydratase: K6L26_08780, K6L26_11580, K6L26_17780, K6L26_21115; 3-hydroxyacyl-CoA dehydrogenase / enoyl-CoA hydratase / 3-hydroxybutyryl-CoA epimerase: K6L26_06680.
  3-Oxopropanoate => Acetyl-CoA. 3-Oxopropanoate + CoA + NAD+ <=> Acetyl-CoA + CO2 + NADH + H+ (R00705, EC 1.2.1.18, 1.2.1.27). Catalysed by malonate-semialdehyde dehydrogenase (acetylating) / methylmalonate-semialdehyde dehydrogenase: K6L26_20550, K6L26_25150.
  3-Oxopropanoate => Acetyl-CoA. 3-Oxopropanoate + CoA + NADP+ <=> Acetyl-CoA + CO2 + NADPH + H+ (R00706, EC 1.2.1.18). Catalysed by malonate-semialdehyde dehydrogenase (acetylating) / methylmalonate-semialdehyde dehydrogenase: K6L26_20550, K6L26_25150.
  beta-Alanine <=> 3-Oxopropanoate. beta-Alanine + 2-Oxoglutarate <=> 3-Oxopropanoate + L-Glutamate (R00908, EC 2.6.1.19, 2.6.1.55). Catalysed by 4-aminobutyrate aminotransferase / (S)-3-amino-2-methylpropionate transaminase / 5-aminovalerate transaminase: gabT (K6L26_18690), gabT (K6L26_24745), gabT (K6L26_28925); taurine---2-oxoglutarate transaminase: K6L26_20545.
  beta-Alanine => Pantothenate. ATP + (R)-Pantoate + beta-Alanine <=> AMP + Diphosphate + Pantothenate (R02473, EC 6.3.2.1). Catalysed by pantoate--beta-alanine ligase: panC (K6L26_04925).
  L-Aspartate => beta-Alanine. L-Aspartate <=> beta-Alanine + CO2 (R00489, EC 4.1.1.11, 4.1.1.15). Catalysed by aspartate 1-decarboxylase: K6L26_04930; glutamate decarboxylase: K6L26_24665.
  5,6-Dihydrouracil <=> 3-Ureidopropionate. 5,6-Dihydrouracil + H2O <=> 3-Ureidopropionate (R02269, EC 3.5.2.2). Catalysed by dihydropyrimidinase: hydA (K6L26_14595).
  3-Ureidopropionate <=> beta-Alanine. 3-Ureidopropionate + H2O <=> beta-Alanine + CO2 + Ammonia (R00905, EC 3.5.1.6). Catalysed by beta-ureidopropionase: K6L26_14585; beta-ureidopropionase / N-carbamoyl-L-amino-acid hydrolase: K6L26_27520.
  3-Aminopropanal => beta-Alanine. 3-Aminopropanal + NAD+ + H2O <=> beta-Alanine + NADH + H+ (R00904, EC 1.2.1.3). Catalysed by aldehyde dehydrogenase (NAD+): K6L26_06115, K6L26_09125, K6L26_11230, K6L26_11280, K6L26_18280, K6L26_20225, K6L26_21565, K6L26_27740, K6L26_30030, K6L26_30105.
  4-Aminobutyraldehyde => 4-Aminobutanoate. 4-Aminobutyraldehyde + NAD+ + H2O <=> 4-Aminobutanoate + NADH + H+ (R02549, EC 1.2.1.3). Catalysed by aldehyde dehydrogenase (NAD+): K6L26_06115, K6L26_09125, K6L26_11230, K6L26_11280, K6L26_18280, K6L26_20225, K6L26_21565, K6L26_27740, K6L26_30030, K6L26_30105.
  1,3-Diaminopropane => 3-Aminopropanal. 1,3-Diaminopropane + Oxygen + H2O <=> 3-Aminopropanal + Ammonia + Hydrogen peroxide (R03139, EC 1.4.3.21). Catalysed by primary-amine oxidase: K6L26_07055, K6L26_14480, K6L26_20295.
